L-aspartate degradation I

Organism: Zea mays B97
Source: MaizeGDB_E2P2_B97 E2P2 pathway table (computationally predicted pathway/genome database)

Identifier: ASPARTATE-DEG1-PWY
Pathway class: L-aspartate Degradation
Evidence in the reference record: computational

Summary (from the reference record of this pathway):
In prokaryotes and eukaryotes the four-carbon amino acid aspartate is converted to the corresponding keto acid oxaloacetate by transamination using α-ketoglutarate as acceptor of the amino group. This reversible reaction also biosynthesizes aspartate (see pathway L-aspartate biosynthesis). Oxaloacetate is a tricarboxylic acid (TCA) cycle intermediate, as shown in the pathway link. Oxaloacetate can also be converted by phosphoenolpyruvate carboxykinase to phosphoenolpyruvate for use in gluconeogenesis (see pathway gluconeogenesis I). Aspartate is therefore a link between amino acid and carbohydrate metabolism. In addition, aspartate is a precursor for the biosynthesis of many other compounds including lysine, threonine, methionine and NAD+ (see aspartate superpathway and L-aspartate biosynthesis).

There are also several other routes for aspartate degradation. In mammals and most land vertebrates, aspartate can be degraded by entering the urea cycle at the point of citrulline, and is ultimately converted to fumarate (see pathway urea cycle). In another eukaryotic route, aspartate is degraded to malate as part of the reversible malate-aspartate shuttle found in liver, heart and kidney. This is one of several shuttle mechanisms used to transfer electrons from cytosolic NADH produced by glycolysis into the mitochondrion, because NADH itself cannot cross the inner mitochondrial membrane (see pathway L-aspartate degradation II). In prokaryotes, aspartate can be degraded to fumarate by aspartate ammonia-lyase (see pathway L-glutamate degradation II). [Voet04] [Gottschalk86] [Salway04a]

Reaction steps:
1. L-aspartate + 2-oxoglutarate <=> oxaloacetate + L-glutamate (EC 2.6.1.1; ASPAMINOTRANS-RXN)
   enzyme: aspartate transaminase, encoded by Zm00018ab095210, Zm00018ab151040, Zm00018ab157420, Zm00018ab183450, Zm00018ab248760, Zm00018ab268940, Zm00018ab360900, Zm00018ab365960

Genes (8): Zm00018ab095210, Zm00018ab151040, Zm00018ab157420, Zm00018ab183450, Zm00018ab248760, Zm00018ab268940, Zm00018ab360900, Zm00018ab365960
